DTDP-L-rhamnose biosynthesis in Phreatobacter cathodiphilus

Class: Carbohydrate biosynthesis. Proteins placed by automatic annotation (unreviewed entries).

Member: dTDP-4-dehydrorhamnose 3,5-epimerase (EC 5.1.3.13). Genes: rfbC (C6569_10915, A0A2S0NBJ9)
  dTDP-4-dehydro-6-deoxy-alpha-D-glucose = dTDP-4-dehydro-beta-L-rhamnose [RHEA:16969]
Member: dTDP-4-dehydrorhamnose reductase (EC 1.1.1.133). Genes: rfbD (C6569_10905, A0A2S0NHR1)
  dTDP-beta-L-rhamnose + NADP(+) = dTDP-4-dehydro-beta-L-rhamnose + NADPH + H(+) [RHEA:21796]
